nitrate reduction II (assimilatory)

Organism: Corchorus capsularis
Source: CcapsularisCyc enzyme list, placed on PMN pathways by enzyme name (computationally predicted pathway/genome database)

Steps:
1. H+ + nitrate + NADH => nitrite + H2O + NAD+ (EC 1.7.1.1; NITRATE-REDUCTASE-NADH-RXN)
   enzyme: nitrate reductase, encoded by CCACVL1_17557
2. nitrite + 6 reduced ferredoxin [iron-sulfur] cluster + 8 H+ => ammonium + 2 H2O + 6 oxidized ferredoxin [iron-sulfur] cluster (EC 1.7.7.1; FERREDOXIN--NITRITE-REDUCTASE-RXN)
   enzyme: ferredoxin--nitrite reductase, encoded by CCACVL1_16961
3. ammonium + L-glutamate + ATP => H+ + L-glutamine + ADP + phosphate (EC 6.3.1.2; GLUTAMINESYN-RXN)
   enzyme: glutamine synthetase, encoded by CCACVL1_12176, CCACVL1_31074, CCACVL1_01942, CCACVL1_24387, CCACVL1_07641, CCACVL1_27426

Genes (8): CCACVL1_17557, CCACVL1_16961, CCACVL1_12176, CCACVL1_31074, CCACVL1_01942, CCACVL1_24387, CCACVL1_07641, CCACVL1_27426

Identifier: PWY-381
Synonyms: nitrate assimilation
Pathway class: Nitrate Reduction
Evidence in the reference record: computational

Summary (from the reference record of this pathway):
In plants, nitrate is an important source of nitrogen. Nitrate assimilation begins with the uptake of nitrate from the soil by the root. Root epidermal and cortical cells are the first to actively transport nitrate into their cytosols. Nitrate then crosses the endodermis of the root and is released into the xylem. After long distance transport up the xylem, nitrate is again actively transported into the cells of the leaf. Once in the cell, nitrate can be stored in the vacuole (due to toxicity) or reduced to nitrite by the enzyme nitrate reductase (NR). Nitrite is transported into the chloroplast, where it is reduced to ammonia by nitrite reductase (NiR). The final step of the pathway is the incorporation of ammonia into glutamine by glutamine synthetase.
